# TRAES3BF146000020CFD_g targets (part 2 of 2)

Organism: Triticum aestivum
Source: PlantRegMap

Genes with the motif in their promoter, continued:
Traes_4AL_CCD48C37B Traes_4AL_D0042D0AE Traes_4AL_D2491FC70 Traes_4AL_D2C9BD8571 Traes_4AL_D4FBD91AF Traes_4AL_D5CBCD6811 Traes_4AL_D654726DA Traes_4AL_D95FB66D7 Traes_4AL_E2E196894 Traes_4AL_E44957DDF Traes_4AL_E56E1B81D Traes_4AL_E8EEC0D6E Traes_4AL_EBC32CD49 Traes_4AL_EBFE0B287 Traes_4AL_EE8BC5420 Traes_4AL_F445168BE Traes_4AL_F60AA3AF0 Traes_4AS_0194CD713 Traes_4AS_0852A882E Traes_4AS_0A6EA57C3 Traes_4AS_0C8542099 Traes_4AS_16DC1E635 Traes_4AS_26117D669 Traes_4AS_2FBDD5B23 Traes_4AS_3004DDF90
Traes_4AS_35A112009 Traes_4AS_3A1324816 Traes_4AS_3B4E00416 Traes_4AS_42EF96A71 Traes_4AS_4681DB61B Traes_4AS_538F2E3BD Traes_4AS_56BE1072A Traes_4AS_5A3B44BA3 Traes_4AS_6C0AB5E18 Traes_4AS_6C1B9424E Traes_4AS_6E6C9CC37 Traes_4AS_7258345F9 Traes_4AS_7427141BD Traes_4AS_7A955D191 Traes_4AS_7E1BDA5C2 Traes_4AS_86F1F1FDA Traes_4AS_9089F11EC Traes_4AS_9662391A9 Traes_4AS_99E9E902C Traes_4AS_9B54F8AA9 Traes_4AS_9CDA229D8 Traes_4AS_A32530635 Traes_4AS_B5B84B6D1 Traes_4AS_BA08E5293 Traes_4AS_BAF81FFF7
Traes_4AS_BBC136415 Traes_4AS_BDB3B8DA7 Traes_4AS_D66D1E74F Traes_4AS_D950EBDB0 Traes_4AS_DA5F6C1B9 Traes_4AS_DC6504579 Traes_4AS_E123EBEB1 Traes_4AS_E12DC4729 Traes_4AS_E2E0BF011 Traes_4AS_F149B540C Traes_4AS_FF900272B Traes_4AS_FFBD288B6 Traes_4BL_03B8EA3BF Traes_4BL_097D9E8A8 Traes_4BL_09FC713DC Traes_4BL_109F1F6391 Traes_4BL_1348CA8CC Traes_4BL_1FEA56C34 Traes_4BL_1FEA56C341 Traes_4BL_24D87D874 Traes_4BL_29D5AAF91 Traes_4BL_2CD045152 Traes_4BL_2D34597CF Traes_4BL_3B8727D00 Traes_4BL_3E5CDED39
Traes_4BL_416DA8A03 Traes_4BL_430501C10 Traes_4BL_4C7A224DB Traes_4BL_4E4466B13 Traes_4BL_5370E1E38 Traes_4BL_57CBB362E Traes_4BL_5A9E8170F Traes_4BL_5CD8BE36F Traes_4BL_622ABFA3B Traes_4BL_63129F6EA Traes_4BL_639DA8A26 Traes_4BL_68C7E05FD Traes_4BL_781434AE0 Traes_4BL_7EF06A8D1 Traes_4BL_7FF8CB2B4 Traes_4BL_833C78FD1 Traes_4BL_8539D8961 Traes_4BL_85FA0FC2C Traes_4BL_8DF913203 Traes_4BL_96E367077 Traes_4BL_9F2A26511 Traes_4BL_A3A77D643 Traes_4BL_A68D2FA1B Traes_4BL_B1A680FE7 Traes_4BL_B2FF21D13
Traes_4BL_BB25C36F4 Traes_4BL_BD7A8D9E1 Traes_4BL_BE1548AB4 Traes_4BL_C0B164097 Traes_4BL_C1C42A8B6 Traes_4BL_C7E9FC18A Traes_4BL_C857F2F2D Traes_4BL_CE89EFA19 Traes_4BL_D592DBAAF Traes_4BL_D9784B20C1 Traes_4BL_D9B657630 Traes_4BL_DAC64A5DD1 Traes_4BL_E45D5B44C Traes_4BL_ED7853AD9 Traes_4BL_F140DE329 Traes_4BL_F7D08B460 Traes_4BL_F85F75B68 Traes_4BL_F874CDD92 Traes_4BL_FC7F23108 Traes_4BL_FE7B24AD71 Traes_4BL_FF6954EC1 Traes_4BS_05D2F0613 Traes_4BS_095DC0EB9 Traes_4BS_0A234D9E6 Traes_4BS_0AACB12E3
Traes_4BS_13566D854 Traes_4BS_1D0369514 Traes_4BS_1D28DA15C Traes_4BS_22B82D231 Traes_4BS_23B3F9BB5 Traes_4BS_23C17F5E9 Traes_4BS_2492CBE70 Traes_4BS_282818F64 Traes_4BS_288EDB690 Traes_4BS_35172DDC1 Traes_4BS_36733DFFE Traes_4BS_3DB01872E Traes_4BS_3DEDDA9B8 Traes_4BS_443D5B2F6 Traes_4BS_4B502EB03 Traes_4BS_4C5D7332F Traes_4BS_5153E65D2 Traes_4BS_5A4789F65 Traes_4BS_5C2F45F5B Traes_4BS_5FEDA4D70 Traes_4BS_6AFF9C78A Traes_4BS_6F05688AE Traes_4BS_7314CDBF0 Traes_4BS_753D60475 Traes_4BS_75DE8DFF7
Traes_4BS_7840CD323 Traes_4BS_7B0B44BCE Traes_4BS_7BD8F662C Traes_4BS_7E148E56E Traes_4BS_7F4A9F2F1 Traes_4BS_821DF1975 Traes_4BS_8403647F6 Traes_4BS_929E7B27B Traes_4BS_9467B79F9 Traes_4BS_A5D387FA1 Traes_4BS_A666283DF Traes_4BS_A9B8A9A31 Traes_4BS_AF594F934 Traes_4BS_B0275259F Traes_4BS_B2497F675 Traes_4BS_B37F20F32 Traes_4BS_B7A8F8CD8 Traes_4BS_BA657C110 Traes_4BS_C14CB3523 Traes_4BS_C39445B0F Traes_4BS_C8276C9CF Traes_4BS_C94D97F08 Traes_4BS_C991EEFCA Traes_4BS_CC0390AD6 Traes_4BS_CC747C5CF
Traes_4BS_CCC8624A4 Traes_4BS_D1BBD04EA Traes_4BS_D62C37689 Traes_4BS_D85821131 Traes_4BS_DDDD362D5 Traes_4BS_E01B5DAC9 Traes_4BS_F30EEB99D Traes_4BS_FEE8D71CC Traes_4DL_000F5B03C Traes_4DL_06C6DB821 Traes_4DL_0A32CD500 Traes_4DL_0C9B29739 Traes_4DL_12D926DB7 Traes_4DL_15045954F Traes_4DL_17216F4AD Traes_4DL_1E2D5930D Traes_4DL_2338677F8 Traes_4DL_23FFE7FAE Traes_4DL_26A9BEEC7 Traes_4DL_28A7E8B08 Traes_4DL_29DB79456 Traes_4DL_370A59EFC Traes_4DL_3AA003C9F Traes_4DL_3E52FD9F4 Traes_4DL_40692B277
Traes_4DL_40DA73F99 Traes_4DL_4288A38AF Traes_4DL_49C49BF3F Traes_4DL_4A15E5967 Traes_4DL_4A295793A Traes_4DL_4D4517045 Traes_4DL_507A8E1EF Traes_4DL_5228A58E3 Traes_4DL_5733CC82D Traes_4DL_5D0DAB6B7 Traes_4DL_5E464A893 Traes_4DL_6834985AD Traes_4DL_694F55429 Traes_4DL_6CBA19E86 Traes_4DL_6FC6B26E7 Traes_4DL_728D0D2D0 Traes_4DL_7C06D6CD6 Traes_4DL_85939BE5A Traes_4DL_87F3C98DA Traes_4DL_887DDD194 Traes_4DL_915EFA2EE Traes_4DL_95271457F Traes_4DL_97A158630 Traes_4DL_993055B9D Traes_4DL_9D7A18BBC
Traes_4DL_A1C5EBF001 Traes_4DL_A61E2C0A4 Traes_4DL_A83084AC1 Traes_4DL_AE039EE10 Traes_4DL_B6E2E7279 Traes_4DL_BCA20D7B4 Traes_4DL_BE43AE17A Traes_4DL_C2412B1EC Traes_4DL_C82B0CCB0 Traes_4DL_C8F981B31 Traes_4DL_CA4C446CE Traes_4DL_CFC191A06 Traes_4DL_D05A7012F Traes_4DL_DB1E1ED55 Traes_4DL_E5521D4C1 Traes_4DL_E63B22957 Traes_4DL_EE41726EA Traes_4DL_F73FA8CE6 Traes_4DL_FE62796BF Traes_4DS_04FD1AFDB Traes_4DS_0ED91CE20 Traes_4DS_12E3A8F5C Traes_4DS_13B2D270B Traes_4DS_1724ED9FB Traes_4DS_1F89C1BCA
Traes_4DS_2092D79E9 Traes_4DS_2DEE3D94B Traes_4DS_2E3691642 Traes_4DS_2E95B3A30 Traes_4DS_355C4784B Traes_4DS_36751E868 Traes_4DS_39D51FA67 Traes_4DS_39F851D36 Traes_4DS_3A79DB5D1 Traes_4DS_4A459C4D3 Traes_4DS_55CAD9A9B Traes_4DS_57DB07848 Traes_4DS_589AA9AFD Traes_4DS_5B29EE3DD Traes_4DS_5CEB4DB49 Traes_4DS_5E7318465 Traes_4DS_60E7A8D88 Traes_4DS_687F71DC5 Traes_4DS_6BE8F994B Traes_4DS_7A128315E Traes_4DS_7A80B72E0 Traes_4DS_808851AC6 Traes_4DS_8290A2CC9 Traes_4DS_836F69C67 Traes_4DS_90C3E4FD6
Traes_4DS_93484E0D0 Traes_4DS_9511CCB75 Traes_4DS_99EC36CD4 Traes_4DS_9B2B7A2AD Traes_4DS_9C01B536B Traes_4DS_A0680809B Traes_4DS_AD2883675 Traes_4DS_B0F4403F4 Traes_4DS_B2AA2455A Traes_4DS_B8602CA5C Traes_4DS_BCEF8A384 Traes_4DS_C874E8B66 Traes_4DS_CC043D009 Traes_4DS_D036AEA92 Traes_4DS_D90DFC6A3 Traes_4DS_DA83A5E27 Traes_4DS_DBE824AE7 Traes_4DS_E07CA6058 Traes_4DS_E6735FE09 Traes_4DS_E78B5F359 Traes_4DS_ED5F49735 Traes_4DS_EFE0451D7 Traes_4DS_F24DCE987 Traes_4DS_F5A30F605 Traes_4DS_F7F6E4552
Traes_4DS_FA8C5F766 Traes_4DS_FE97492F2 Traes_5AL_040FF2706 Traes_5AL_04AB01093 Traes_5AL_04C632507 Traes_5AL_0DF1E3B47 Traes_5AL_1CD23CFCA Traes_5AL_35B38A963 Traes_5AL_3B78BDDEA Traes_5AL_496E5A961 Traes_5AL_51CABFBA3 Traes_5AL_55A4661F4 Traes_5AL_566EC9CB8 Traes_5AL_5972F97EF Traes_5AL_5E7E682D2 Traes_5AL_60726CB64 Traes_5AL_637B13721 Traes_5AL_6AD71E7DA Traes_5AL_6E33474CB Traes_5AL_78644A5C4 Traes_5AL_7D7DEF211 Traes_5AL_7EF06A8D1 Traes_5AL_832CDADBB Traes_5AL_834F5D799 Traes_5AL_9C4350448
Traes_5AL_A9463BF41 Traes_5AL_B2FF21D13 Traes_5AL_B6DB918D9 Traes_5AL_BACB2587C Traes_5AL_C0A407A93 Traes_5AL_C4B4147FA Traes_5AL_C89AC9640 Traes_5AL_D7D6454BD Traes_5AL_D8B6614F3 Traes_5AL_DD30903BD Traes_5AL_DE8EB60C0 Traes_5AL_E32D685B5 Traes_5AL_F55E09494 Traes_5AL_FEF4F30AA Traes_5AS_0D6F7A22A Traes_5AS_2DB7105F3 Traes_5AS_32BE850F2 Traes_5AS_561BA8D95 Traes_5AS_7A4C72536 Traes_5AS_94A50E54B Traes_5AS_A4E08178E Traes_5AS_CB52561F6 Traes_5AS_F882F5C3A Traes_5BL_0073D0550 Traes_5BL_04D6A2A15
Traes_5BL_06A6C7482 Traes_5BL_0851323D6 Traes_5BL_09BEC72B6 Traes_5BL_0B30EDC17 Traes_5BL_0DD223469 Traes_5BL_0E631C9F8 Traes_5BL_114179614 Traes_5BL_14259A602 Traes_5BL_1472D645B Traes_5BL_1512240F3 Traes_5BL_175E7FC38 Traes_5BL_17F1F28B6 Traes_5BL_1C01C0970 Traes_5BL_1CF603E43 Traes_5BL_1D749380B Traes_5BL_1DF722774 Traes_5BL_1EC891054 Traes_5BL_1F38B9D05 Traes_5BL_209D4B5DC Traes_5BL_21396405C Traes_5BL_228706A59 Traes_5BL_237791D26 Traes_5BL_28CCE5325 Traes_5BL_2A8C54C5C Traes_5BL_2B2033BE0
Traes_5BL_2CA9280E2 Traes_5BL_2EB1160BA Traes_5BL_32C82DE83 Traes_5BL_375725FCB Traes_5BL_377F4D4C6 Traes_5BL_39A396CE4 Traes_5BL_3AC8B8F76 Traes_5BL_3D33C7483 Traes_5BL_3DC0729AB Traes_5BL_3DED3C194 Traes_5BL_45662533A Traes_5BL_462E6AA25 Traes_5BL_4DD00FF4B Traes_5BL_4E3C3BFF2 Traes_5BL_4FE938B74 Traes_5BL_5117B3E2A Traes_5BL_52053A16A Traes_5BL_52972A38C Traes_5BL_545CD9F8B1 Traes_5BL_54EA71BF9 Traes_5BL_56DB142E5 Traes_5BL_5D2D22E67 Traes_5BL_5E762784A Traes_5BL_5EB1D5813 Traes_5BL_61696A035
Traes_5BL_622C9BE43 Traes_5BL_63DA0055E Traes_5BL_63EB80862 Traes_5BL_66FC7FAF1 Traes_5BL_670E18DA7 Traes_5BL_67DAB39A6 Traes_5BL_696231E79 Traes_5BL_6AE75A1FF Traes_5BL_6BB66EBFB Traes_5BL_6CEDB18D3 Traes_5BL_6D580F9B4 Traes_5BL_6E029E99B Traes_5BL_6F4435612 Traes_5BL_723DBB57E Traes_5BL_723DBB57E1 Traes_5BL_72BE1350E Traes_5BL_79B9D50251 Traes_5BL_7C7817ACA Traes_5BL_7E88C4FFF Traes_5BL_7EB9A7E4F Traes_5BL_7EF06A8D1 Traes_5BL_8054CBDB6 Traes_5BL_81E8F5BEE Traes_5BL_81FD6E89B Traes_5BL_82016FF57
Traes_5BL_86F2EC1B0 Traes_5BL_88E594FCF Traes_5BL_899C06261 Traes_5BL_8A11183FD Traes_5BL_8B7A2A3FE Traes_5BL_90D8A7802 Traes_5BL_9868BB79F Traes_5BL_9AAEF9581 Traes_5BL_9C687EE11 Traes_5BL_9C9CDAC7C Traes_5BL_9CC98DD38 Traes_5BL_9CFB935C9 Traes_5BL_9E36E17121 Traes_5BL_9E8F92EA3 Traes_5BL_9F0D0507F Traes_5BL_9F73E599F Traes_5BL_A24A39DB2 Traes_5BL_A3467C588 Traes_5BL_A9AF21786 Traes_5BL_ACA4BA13C Traes_5BL_ADFF0B1D0 Traes_5BL_AEFD946B2 Traes_5BL_AF67BF4C6 Traes_5BL_B13010DBD Traes_5BL_B18888794
Traes_5BL_B27792F88 Traes_5BL_B50AAABF2 Traes_5BL_B5C7B57DB Traes_5BL_B72FB70EA Traes_5BL_B760E76FE Traes_5BL_C6AA038E4 Traes_5BL_C753673FD Traes_5BL_C83F945F6 Traes_5BL_CAC786051 Traes_5BL_CBB9D7E7F Traes_5BL_CBFAD4B59 Traes_5BL_CF90A7CAE Traes_5BL_CFCBFDA99 Traes_5BL_D002E00F01 Traes_5BL_D058499A2 Traes_5BL_D12151D1D Traes_5BL_D2D4B3460 Traes_5BL_D5F4C9608 Traes_5BL_D7BE0A670 Traes_5BL_D85C0EF26 Traes_5BL_D8D745F37 Traes_5BL_DB6E9FDB9 Traes_5BL_DB83FBE911 Traes_5BL_DE53199D3 Traes_5BL_EA4282F09
Traes_5BL_ECCAFFEB4 Traes_5BL_F0C94BA2D Traes_5BL_F24FCFA121 Traes_5BL_F35F8B2D1 Traes_5BL_F393A3875 Traes_5BL_F6BC648F3 Traes_5BL_F7E6E35B8 Traes_5BL_FB5052CEC Traes_5BL_FB5052CEC1 Traes_5BL_FB5052CEC2 Traes_5BS_037093F0B Traes_5BS_0CCE66BF6 Traes_5BS_1D48196EC Traes_5BS_231F0D428 Traes_5BS_23ED32DC9 Traes_5BS_2DB94D0A6 Traes_5BS_2FF723A8F Traes_5BS_391D08F28 Traes_5BS_422747DBD Traes_5BS_4BF0F2F1B Traes_5BS_588EC0AC7 Traes_5BS_6428B3DA5 Traes_5BS_685364484 Traes_5BS_78EC147D8 Traes_5BS_7E933EBDC
Traes_5BS_7EE273BDE Traes_5BS_7EF06A8D1 Traes_5BS_8CDDBBC2F Traes_5BS_8EB3835BD Traes_5BS_8ECE54AC4 Traes_5BS_A24A39DB2 Traes_5BS_ABCFE4C98 Traes_5BS_AEDEDAF01 Traes_5BS_B1FFD1932 Traes_5BS_B3EA386B9 Traes_5BS_BA3D2CD42 Traes_5BS_CC2EDD419 Traes_5BS_D3141AE4D Traes_5BS_E660355D6 Traes_5BS_F5CC380DC Traes_5BS_F5CC380DC1 Traes_5BS_F7853DBB6 Traes_5DL_005C3CEF8 Traes_5DL_046E2DC87 Traes_5DL_05C72D2BB Traes_5DL_09D912A61 Traes_5DL_0BE2B1D42 Traes_5DL_0E87C99E1 Traes_5DL_0F3A8B024 Traes_5DL_11A35E16D
Traes_5DL_13706ACAF Traes_5DL_172D87806 Traes_5DL_19AC3DFAE Traes_5DL_1E7F9D15A Traes_5DL_2027676B9 Traes_5DL_250BD018F Traes_5DL_26C867084 Traes_5DL_2C6F0D6A9 Traes_5DL_2E02A59D2 Traes_5DL_2E23DBE4A Traes_5DL_2FE2243C6 Traes_5DL_3098148D3 Traes_5DL_32E7C65BF Traes_5DL_33A7FAE43 Traes_5DL_343B8A525 Traes_5DL_36EB11D3D Traes_5DL_3BB6646C6 Traes_5DL_41E3B1B23 Traes_5DL_4341C63FB Traes_5DL_46D39C394 Traes_5DL_47101DD5D Traes_5DL_478B2784A Traes_5DL_4A0A6443E Traes_5DL_4C2E23565 Traes_5DL_50CF460AF
Traes_5DL_51EE2478D Traes_5DL_548E591F2 Traes_5DL_5AF1A3A17 Traes_5DL_5B8E18F8B Traes_5DL_683AE36C9 Traes_5DL_6A8DA8499 Traes_5DL_6DA0BEF01 Traes_5DL_6EB179C88 Traes_5DL_6F3D4F14E Traes_5DL_7907FFE85 Traes_5DL_7EF06A8D1 Traes_5DL_7FB62833B Traes_5DL_8D9F66356 Traes_5DL_8FA3CC2F3 Traes_5DL_9138EEE14 Traes_5DL_9A9F58CCE Traes_5DL_9F256B73A Traes_5DL_A528A05A3 Traes_5DL_A55A10415 Traes_5DL_A5A32C538 Traes_5DL_A6B7B0525 Traes_5DL_A75494E29 Traes_5DL_A9A62BF38 Traes_5DL_AA55FBE2C Traes_5DL_AE622EE4F
Traes_5DL_AEFCD7037 Traes_5DL_B16B32A19 Traes_5DL_B1E2378F2 Traes_5DL_B453891B2 Traes_5DL_B69A7785A Traes_5DL_BB590CBA5 Traes_5DL_BDDE0BB54 Traes_5DL_C055EE24F Traes_5DL_C15ECE24E Traes_5DL_CAF31A19B Traes_5DL_CF0C31BF0 Traes_5DL_D473C031B Traes_5DL_D893E1D80 Traes_5DL_DC9463BD7 Traes_5DL_DCCD357D5 Traes_5DL_DD9491112 Traes_5DL_DEDE5D8D8 Traes_5DL_E04D36150 Traes_5DL_E0CF5818F Traes_5DL_E0CF5818F1 Traes_5DL_E1563D76B Traes_5DL_E19EB636D Traes_5DL_E4168273F Traes_5DL_E6020ED31 Traes_5DL_EB12DA6FD
Traes_5DL_F19368496 Traes_5DL_F32936F9C Traes_5DL_F6C0F4E7B Traes_5DL_F98BB2FF5 Traes_5DL_F9AE817E0 Traes_5DL_FAAFD1203 Traes_5DL_FAD2E5AE6 Traes_5DL_FBCE5007F Traes_5DL_FD35FF8D9 Traes_5DS_03A1B4A4F Traes_5DS_11D8D720A Traes_5DS_1DCC21597 Traes_5DS_1DD805DCE Traes_5DS_1FCF024CE Traes_5DS_2730135CD Traes_5DS_2E05ABC52 Traes_5DS_4673CFE71 Traes_5DS_48DF67A53 Traes_5DS_4A308315B Traes_5DS_4D101E56F Traes_5DS_4D71C4069 Traes_5DS_554AEC0FE Traes_5DS_5759E69B3 Traes_5DS_581B4DB50 Traes_5DS_5A80EF96E
Traes_5DS_6D0BF7C7D Traes_5DS_744DF4EE7 Traes_5DS_7EF06A8D1 Traes_5DS_8D8699156 Traes_5DS_93720B26F Traes_5DS_9537FD839 Traes_5DS_9AC3019A3 Traes_5DS_A586F7675 Traes_5DS_AD4D4057C Traes_5DS_BE567D7F1 Traes_5DS_CE69C025E Traes_5DS_D27898B48 Traes_5DS_DAE813B5B1 Traes_5DS_DE5BE8A7C Traes_5DS_E926DC301 Traes_5DS_EDA1C856E Traes_5DS_F8D323D4D Traes_5DS_FA97EBA45 Traes_6AL_1036FBC8B Traes_6AL_18DD66CE7 Traes_6AL_1C0FD15F7 Traes_6AL_2063C3615 Traes_6AL_27614BB52 Traes_6AL_2EBAD71DA Traes_6AL_33DE178C5
Traes_6AL_362B70E63 Traes_6AL_44871230B Traes_6AL_4595F8117 Traes_6AL_45ADC21CF Traes_6AL_4870FA354 Traes_6AL_58B6B7319 Traes_6AL_5BA58668E1 Traes_6AL_60AFB444B Traes_6AL_6458322B2 Traes_6AL_72318210D Traes_6AL_76FD43B75 Traes_6AL_7EF06A8D1 Traes_6AL_856B15B49 Traes_6AL_8907A355B Traes_6AL_934384210 Traes_6AL_9540BE70A Traes_6AL_97788AE61 Traes_6AL_9F15BF56B Traes_6AL_A5BC1D4B4 Traes_6AL_B7BC71219 Traes_6AL_BA0DA1939 Traes_6AL_BC7FB0A99 Traes_6AL_BF8A29206 Traes_6AL_D4118DE08 Traes_6AL_D76E4743E
Traes_6AL_DDE12F8D0 Traes_6AL_DF66C56B1 Traes_6AL_E321E35A0 Traes_6AL_E420D9A76 Traes_6AL_E5307197A Traes_6AL_FC4231BAF Traes_6AL_FECF23188 Traes_6AS_007C8E007 Traes_6AS_0D50E58F7 Traes_6AS_0F0809F96 Traes_6AS_1DAD86BDD Traes_6AS_1E27A889E Traes_6AS_1FB5A49D7 Traes_6AS_26AC51E52 Traes_6AS_2AA3C8CDE Traes_6AS_2EE9D7E62 Traes_6AS_4076F2331 Traes_6AS_475EE0A18 Traes_6AS_497994642 Traes_6AS_4B9F0CBBF Traes_6AS_4F35889C0 Traes_6AS_4F739DE3F Traes_6AS_55FF14F5A Traes_6AS_5DD54182D Traes_6AS_61729BC43
Traes_6AS_654EEF96B Traes_6AS_680CEF9F6 Traes_6AS_6DE9185A5 Traes_6AS_706F252FA Traes_6AS_75C642805 Traes_6AS_75C6428051 Traes_6AS_79C590688 Traes_6AS_7B009E0EB Traes_6AS_7E8EBDE1E Traes_6AS_82E71251F Traes_6AS_82E93D872 Traes_6AS_8B3190A99 Traes_6AS_920A35FA61 Traes_6AS_A363FB33E Traes_6AS_A4768153B Traes_6AS_AEA547287 Traes_6AS_B2FF21D13 Traes_6AS_B4F412249 Traes_6AS_B9DF5ACD8 Traes_6AS_BA6B25C1B Traes_6AS_BDB3A336E Traes_6AS_C79E58954 Traes_6AS_C83DC6225 Traes_6AS_D3F184617 Traes_6AS_D49E14BD2
Traes_6AS_E16871D66 Traes_6AS_E2FAED058 Traes_6AS_F489CFAC9 Traes_6AS_F9782BB9F Traes_6BL_27A6BDD76 Traes_6BL_3E49EBD28 Traes_6BL_465AA7DAD Traes_6BL_51F546461 Traes_6BL_6C45F77A3 Traes_6BL_6CD0AACFA Traes_6BL_71EDD11A7 Traes_6BL_79FA33193 Traes_6BL_7CE1BB4AE Traes_6BL_7EF06A8D1 Traes_6BL_9353FB6E5 Traes_6BL_9A8A31964 Traes_6BL_9ACF2DC77 Traes_6BL_9C67540FE1 Traes_6BL_A5D990196 Traes_6BL_A7A807541 Traes_6BL_A93DF2D98 Traes_6BL_ADC8482F9 Traes_6BL_B86FE53FB Traes_6BL_BA1AE49D6 Traes_6BL_BE49FDA0B
Traes_6BL_E1FB99DBD Traes_6BL_E9ED2BB85 Traes_6BL_F4EAC5B5E Traes_6BS_02267D6FC Traes_6BS_0A38324FC Traes_6BS_0EB08434B Traes_6BS_19784BBEF Traes_6BS_2F97B8591 Traes_6BS_4B40F6372 Traes_6BS_7C28F07CE Traes_6BS_7E02A04C4 Traes_6BS_863D89A2C Traes_6BS_B2A928FEA Traes_6BS_CC20739DE Traes_6BS_D314BF61D Traes_6BS_E58F05F1C Traes_6BS_E986BF859 Traes_6BS_EC337C730 Traes_6BS_F749505F2 Traes_6BS_FA68506CF Traes_6DL_074DBBE24 Traes_6DL_09E90F538 Traes_6DL_0DB1C44F9 Traes_6DL_101820840 Traes_6DL_181DE87D6
Traes_6DL_242DAAAF0 Traes_6DL_2741ED59B Traes_6DL_2918A17AC Traes_6DL_34109BEE8 Traes_6DL_3B2EE54E4 Traes_6DL_3E366F9F0 Traes_6DL_3E366F9F01 Traes_6DL_3F02A22E2 Traes_6DL_3FB1763D4 Traes_6DL_41E77A3BA Traes_6DL_4C8B9B569 Traes_6DL_59D92543A Traes_6DL_5A9314D3D Traes_6DL_5DFEB89F6 Traes_6DL_6CD63E299 Traes_6DL_72BC214A5 Traes_6DL_776CE1DCC Traes_6DL_7E9F8A3B5 Traes_6DL_845E13FA0 Traes_6DL_903B9DCBF Traes_6DL_917E6755E Traes_6DL_A4387A27F Traes_6DL_A81DB821C Traes_6DL_B52A6C84E Traes_6DL_B658D43ED
Traes_6DL_B8E1DF3CF Traes_6DL_BBCCD5C79 Traes_6DL_BE568336E Traes_6DL_C00712716 Traes_6DL_C1DF9A66C Traes_6DL_C31C517B3 Traes_6DL_C5C805D1D Traes_6DL_C64103E40 Traes_6DL_CB3A2663B Traes_6DL_CE7B6FA31 Traes_6DL_CF98F2912 Traes_6DL_D1CD96D62 Traes_6DL_D343E8C06 Traes_6DL_D8C428186 Traes_6DL_DD82BD107 Traes_6DL_E4826359D Traes_6DL_EC95AC355 Traes_6DL_EDF65C4F2 Traes_6DL_F16253948 Traes_6DL_F7015CE89 Traes_6DL_F7F5E536B Traes_6DL_FECA3FE13 Traes_6DS_0297D5A65 Traes_6DS_1DEB9EA6F Traes_6DS_260771856
Traes_6DS_37CE2D637 Traes_6DS_3CFC106C6 Traes_6DS_3F20879F8 Traes_6DS_42C782F7B Traes_6DS_5E36DC72C Traes_6DS_62213AC97 Traes_6DS_6DDD35233 Traes_6DS_7979B425D Traes_6DS_79F6F585D Traes_6DS_808AF25A3 Traes_6DS_82C5378A6 Traes_6DS_84A4FD85F Traes_6DS_8565951CC Traes_6DS_863EF220D Traes_6DS_8A0136580 Traes_6DS_910786AEE Traes_6DS_9505104E9 Traes_6DS_9505104E91 Traes_6DS_9A50A63A9 Traes_6DS_9B07F3E56 Traes_6DS_9B4A151ED Traes_6DS_9E811E5DD Traes_6DS_9E811E5DD1 Traes_6DS_AEF29800E Traes_6DS_B2CD2A3BA
Traes_6DS_B355C3BC3 Traes_6DS_C4D93239C Traes_6DS_C73A2C9BC Traes_6DS_D41FE990E Traes_6DS_DAD8BEF41 Traes_6DS_DB325C573 Traes_6DS_DD7B2465A Traes_6DS_DE84493731 Traes_6DS_F4ACB6633 Traes_6DS_F565B42E9 Traes_6DS_F9086B286 Traes_6DS_FCED4F33F Traes_7AL_03858230B Traes_7AL_068FFF550 Traes_7AL_0B358E4B4 Traes_7AL_17169DE9D Traes_7AL_22CDB6A0F Traes_7AL_2328547FB Traes_7AL_25F851F7F Traes_7AL_2BCBDDF8C Traes_7AL_2BD8D3641 Traes_7AL_32CF2D494 Traes_7AL_32CF2D4941 Traes_7AL_35A2A1ABB Traes_7AL_3E96F374E
Traes_7AL_4CC84C31E Traes_7AL_507A9DBD7 Traes_7AL_53C55DC84 Traes_7AL_5952B89C4 Traes_7AL_5D21C6368 Traes_7AL_5F933032B Traes_7AL_640FCC03B Traes_7AL_6BEC325FA Traes_7AL_74954F70D Traes_7AL_7929E4A021 Traes_7AL_7C99238B0 Traes_7AL_88E62840F Traes_7AL_90BFDDFAE Traes_7AL_93088D1A8 Traes_7AL_93E7357A9 Traes_7AL_B0D69806F Traes_7AL_B0F40B5F8 Traes_7AL_B23CC9F9F Traes_7AL_C0D018B9D Traes_7AL_C69731F11 Traes_7AL_C6F3B0B7C Traes_7AL_CC239739D Traes_7AL_D93FC054C Traes_7AL_DF4C76175 Traes_7AL_E71884754
Traes_7AL_F05316203 Traes_7AL_F23E0C3EC Traes_7AL_FC7B2C8E0 Traes_7AS_03C1B19CD Traes_7AS_0BD9917AD Traes_7AS_10F2F6C8B Traes_7AS_16C5292C9 Traes_7AS_21CEEB652 Traes_7AS_23C2BA9BE Traes_7AS_25D08F9E4 Traes_7AS_26799428C Traes_7AS_2B9971F44 Traes_7AS_2C3223D9D Traes_7AS_30D7D852C Traes_7AS_363EBD198 Traes_7AS_3682CE2EF Traes_7AS_4AB766903 Traes_7AS_4DF54F475 Traes_7AS_51232E6A6 Traes_7AS_521489CF2 Traes_7AS_587090D93 Traes_7AS_59A2103D7 Traes_7AS_5B2A618A2 Traes_7AS_63EDF80FB Traes_7AS_658528690
Traes_7AS_6BB29FB77 Traes_7AS_6E2202D8C Traes_7AS_712114E89 Traes_7AS_735085EFB Traes_7AS_787434A22 Traes_7AS_7B1FD153A Traes_7AS_7DB94A25D Traes_7AS_889EA70E1 Traes_7AS_889EA70E11 Traes_7AS_91BAEC4B1 Traes_7AS_91BAEC4B11 Traes_7AS_9B29FB473 Traes_7AS_A7B19B38F Traes_7AS_A7DF7768E Traes_7AS_B261ECC85 Traes_7AS_B43835560 Traes_7AS_C891A2B8F Traes_7AS_D0CB3916A Traes_7AS_D23F54AD71 Traes_7AS_DA62D0E7F1 Traes_7AS_DA93FCA8D Traes_7AS_E3CB2A81A Traes_7AS_E86FB0B19 Traes_7AS_EA36F2408 Traes_7AS_F42F7C775
Traes_7BL_164D66AFF Traes_7BL_1D6D349D2 Traes_7BL_2B10C9598 Traes_7BL_2DBBD7571 Traes_7BL_2DBBD75711 Traes_7BL_509350B17 Traes_7BL_52E357700 Traes_7BL_59E4C08CD Traes_7BL_64D664EE2 Traes_7BL_765BC558E Traes_7BL_82C0A0E93 Traes_7BL_91E996D71 Traes_7BL_981D64E4C Traes_7BL_9B64DB4A7 Traes_7BL_B2FF21D13 Traes_7BL_B61D58FE4 Traes_7BL_B82FBB380 Traes_7BL_BA95DE4D3 Traes_7BL_C049A8014 Traes_7BL_C6189A653 Traes_7BL_D0C698467 Traes_7BL_D0D116361 Traes_7BL_E58759E7A Traes_7BL_E6093A14D Traes_7BL_E60B502A0
Traes_7BL_E95737691 Traes_7BL_E9E354F9B Traes_7BL_E9E354F9B1 Traes_7BL_F26F114FB Traes_7BS_09A695815 Traes_7BS_0CDA27DA6 Traes_7BS_2BE9F1037 Traes_7BS_308803F02 Traes_7BS_3C8F1D0E7 Traes_7BS_409FCD3031 Traes_7BS_4DBCF2E29 Traes_7BS_6518A6DCA Traes_7BS_7474986AA Traes_7BS_81B6CE449 Traes_7BS_9214A1108 Traes_7BS_A0A8B25DF Traes_7BS_AA8503E1D Traes_7BS_B1A811DD9 Traes_7BS_E902EE522 Traes_7BS_EBDC84534 Traes_7DL_04B15129D Traes_7DL_0A66485A2 Traes_7DL_0DAA7085B Traes_7DL_0E3234FEA Traes_7DL_172D6175A
Traes_7DL_172D6175A1 Traes_7DL_1A847FDCC Traes_7DL_1AD89280A Traes_7DL_1C33E7915 Traes_7DL_1D232C2D7 Traes_7DL_2F3D6BC0E Traes_7DL_377AF30FF Traes_7DL_3D7E91E2B Traes_7DL_429AF48FB Traes_7DL_50702B091 Traes_7DL_55709D0D7 Traes_7DL_5E1BC10FD Traes_7DL_65C8E924A Traes_7DL_65EC01395 Traes_7DL_6A5FC9C8F Traes_7DL_6A6BEA0C5 Traes_7DL_6B7B8EE08 Traes_7DL_6C9129F07 Traes_7DL_70C90198F Traes_7DL_7716C6556 Traes_7DL_78C965EF5 Traes_7DL_79815A41C Traes_7DL_7A49E641C Traes_7DL_7AF52054F Traes_7DL_7B14EECCB
Traes_7DL_961822B36 Traes_7DL_98E97291B Traes_7DL_98EC3AE06 Traes_7DL_A878D5F75 Traes_7DL_B162F857F Traes_7DL_B9EE7632E Traes_7DL_BE2E4A2BA Traes_7DL_C02223E00 Traes_7DL_C5AF32E43 Traes_7DL_D306C0C55 Traes_7DL_D306C0C551 Traes_7DL_DA7EC1835 Traes_7DL_DB32ADFAE Traes_7DL_E05FB11B4 Traes_7DL_EA65A81E5 Traes_7DL_EB4F0749E Traes_7DL_F21839F9C Traes_7DS_0873092EC Traes_7DS_2B9026548 Traes_7DS_2C77A229F Traes_7DS_326DC5875 Traes_7DS_35DE283B8 Traes_7DS_3E8479C28 Traes_7DS_40644CC30 Traes_7DS_425ED0B6D
Traes_7DS_4300927A0 Traes_7DS_48AB4EE15 Traes_7DS_497BE805D Traes_7DS_51D42FCC4 Traes_7DS_53CB7553D Traes_7DS_640399FC8 Traes_7DS_6A373EBB2 Traes_7DS_6AE21AA6B Traes_7DS_7525CE596 Traes_7DS_76733376B Traes_7DS_78C529F72 Traes_7DS_7D40D4F00 Traes_7DS_817122161 Traes_7DS_864667028 Traes_7DS_86E0BBC6D Traes_7DS_9440E5DFC Traes_7DS_95640022E Traes_7DS_998A7D3E2 Traes_7DS_9CE871B3D Traes_7DS_9EB6C3749 Traes_7DS_A277A6C8F Traes_7DS_B30C70553 Traes_7DS_BE450AFCF Traes_7DS_CC2FC7132 Traes_7DS_D7903AFB0
Traes_7DS_EB0FB6E6F Traes_7DS_EDF8525AA Traes_7DS_FA3B12855
